Detoxification

Organism: Vigna angularis
Source: Plant Reactome R-VAN-9613003

Inferred computationally, by protein orthology, from the curated rice pathway; names of forms and residue numbers follow that pathway's proteins.

Part of: Metabolism and regulation
Child pathways:
- Reactive oxygen species (ROS) homeostasis

Genes (sub-pathways included) (13): LOC108329926, LOC108340736, LOC108342725, LOC108343270, LR48_Vigan02g050500, LR48_Vigan02g166900, LR48_Vigan04g109500, LR48_Vigan08g157000, LR48_Vigan09g105800, LR48_Vigan11g018400, LR48_Vigan11g018500, LR48_Vigan304s001500, LR48_Vigan401s001900
Oryza sativa Japonica Group genes: CPK13, CPK5, RBOHE, RBOHF